Organism: Microbulbifer agarilyticus. Proteins placed by automatic annotation (unreviewed entries).

Sub-pathway: GDP-alpha-D-mannose from alpha-D-mannose 1-phosphate (GTP route)
Step 1 of 1: mannose-1-phosphate guanylyltransferase (EC 2.7.7.13). Genes: Mag101_04335 (A0A1Q2M2M0), Mag101_04280 (A0A1Q2M2P1)
  alpha-D-mannose 1-phosphate + GTP + H(+) = GDP-alpha-D-mannose + diphosphate [RHEA:15229]

Pathway: GDP-alpha-D-mannose biosynthesis (nucleotide-sugar biosynthesis) in Microbulbifer agarilyticus.
